Pathway: Furfural degradation - Pseudomonas multiresinivorans
KEGG pathway pmui00365
Organism: Pseudomonas multiresinivorans (Prokaryotes > Bacteria > other Gammaproteobacteria > Pseudomonas)
The steps and any description are KEGG's general ones. This genome's genes are matched to them by orthology.
Class: Metabolism > Xenobiotics biodegradation and metabolism

## Reactions
- Furfural => 2-Furoate. Furfural + H2O + Oxygen <=> 2-Furoate + Hydrogen peroxide (R10212). Catalysed by 5-(hydroxymethyl)furfural/furfural oxidase: G4G71_01325.
- 5-Hydroxymethyl-2-furaldehyde => 2,5-Furandicarboxylate. 5-Hydroxymethyl-2-furaldehyde + 3 Oxygen + 2 H2O <=> 2,5-Furandicarboxylate + 3 Hydrogen peroxide (R10858, EC 1.1.3.47). Catalysed by 5-(hydroxymethyl)furfural/furfural oxidase: G4G71_01325.
